Organism: Blastococcus mobilis. Proteins placed by automatic annotation (unreviewed entries).

Member: aconitate hydratase (EC 4.2.1.3). Genes: SAMN06272737_1028 (A0A238V4D8)
  citrate = D-threo-isocitrate [RHEA:10336]
Member: 3-isopropylmalate dehydratase (EC 4.2.1.33). Genes: leuC (SAMN06272737_10760, A0A238WBP5)
  (2R,3S)-3-isopropylmalate = (2S)-2-isopropylmalate [RHEA:32287]

Pathway: propanoate degradation (organic acid metabolism) in Blastococcus mobilis.
